Organism: Rattus norvegicus (translated from human by orthology)
Evidence: text mining, prediction, high-throughput screens or automatic expansion of pathway diagrams; not curated as such by hand

Text-mined or predicted regulation:
A0A0G2JSI8 induces transcription of [this gene product] [ExTRI; PMID 18413735]
Nfya induces transcription of [this gene product] [TFactS, DoRothEA confidence D; PMID 21062477]
Transcription factors without a cited paper, each regulates transcription of [this gene product]: A0A8I5ZMQ8 [ARACNe-GTEx, PAZAR, DoRothEA confidence D]; A0A8I6AE94, Arid2, Hbp1, Sox9 [ReMap, DoRothEA confidence D]; A6HJD2 [ENCODE-proximal]; A6JMJ5 [ARACNe-GTEx, HOCOMOCO, JASPAR, ReMap, DoRothEA confidence B]; E2f4, Egr1, Ets1, Foxa1, Prdm14, Tfap2c, Zfp263 [PAZAR, DoRothEA confidence D]

Target: Pura
Identifier: A0A8I5YBE8